One subsystem of EMBL GEMs Pontibacillus litoralis JSM 072002, a genome-scale metabolic model of Pontibacillus litoralis JSM 072002: 4 reactions and 3 genes.
The model file names no subsystems; reactions are grouped by the subsystem or pathway that their identifiers have in BiGG, VMH, KEGG or MetaCyc, so a group may be only a fragment of its pathway.

1. DCMP deaminase, EC 3.5.4.12
   DCMP + H+ + H2O ⇌ DUMP + Ammonium  (cytosol)
   Genes: WP_036831053.1

2. Pyrimidine-nucleoside phosphorylase (cytosine), EC 2.4.2.2
   Cytosine + Alpha-D-Ribose 1-phosphate → Cytidine + Phosphate  (cytosol)
   Genes: WP_036834953.1

3. ITP:cytidine 5'-phosphotransferase, EC 2.7.1.48
   Cytidine + ITP → CMP + H+ + IDP  (cytosol)
   Genes: WP_036831679.1

4. Uridine kinase (ITP:Uridine), EC 2.7.1.48
   ITP + Uridine → H+ + IDP + UMP  (cytosol)
   Genes: WP_036831679.1

Genes: WP_036831053.1, WP_036831679.1, WP_036834953.1

Subsystem: Pyrimidine metabolism